MapMan bin: Nucleotide metabolism > pyrimidines > phosphotransfers > uridylate kinase
Species: Davidia involucrata
Database: MapMan bin assignment (PLAZA 5.0)
Identifier: 6.2.3.1
Parent bin: Nucleotide metabolism > pyrimidines > phosphotransfers

Genes assigned to this bin (5):
- Dinv22963
- Dinv28552
- Dinv32642
- Dinv43580
- Dinv44007
